One subsystem of Gut microbiome atlas model msp_0721, a genome-scale metabolic model of unclassified Bacteroides (metagenomic species pangenome msp_0721): 10 reactions.
The model file names no subsystems; reactions are grouped by the subsystem or pathway that their identifiers have in BiGG, VMH, KEGG or MetaCyc, so a group may be only a fragment of its pathway.

1. Butanoyl-CoA:orthophosphate butanoyltransferase, EC 2.3.1.19
   Phosphate + H+ + Butyryl-CoA <=> CoA + Butanoylphosphate  (cytosol)

2. ATP:butyrate 1-phosphotransferase, EC 2.7.2.7
   ADP + Butanoylphosphate => ATP + H+ + Butyrate  (cytosol)

3. 4-Hydroxybutanoate:NAD+ oxidoreductase, EC 1.1.1.61
   NADH + H+ + 4-Oxobutanoate => NAD + 4-Hydroxybutanoate  (cytosol)

4. acetyl-CoA: 4-hydroxybutanoate CoA transferase, EC 2.8.3.-
   Acetyl-CoA + 4-Hydroxybutanoate <=> Acetate + 4-Hydroxybutyryl-CoA  (cytosol)

5. Butanoyl-CoA:acetate CoA-transferase, EC 2.8.3.8
   Acetate + Butyryl-CoA => Acetyl-CoA + Butyrate  (cytosol)

6. 4-hydroxybutyryl-CoA dehydratase, EC 4.2.1.120
   4-Hydroxybutyryl-CoA <=> H2O + 3-Butenoyl-CoA  (cytosol)

7. Vinylacetyl-CoA delta3-delta2-isomerase, EC 5.3.3.3
   3-Butenoyl-CoA <=> Crotonyl-CoA  (cytosol)

8. (R,R)-Butane-2,3-diol:NAD+ oxidoreductase, EC 1.1.1.4
   NAD + BDOH <=> NADH + H+ + ACTN  (cytosol)

9. (S,S)-Butane-2,3-diol:NAD+ oxidoreductase, EC 1.1.1.76
   NADH + H+ + ACTN => NAD + (S,S)-2,3-Butanediol  (cytosol)

10. 3-Butyn-1-al:NAD+ oxidoreductase, EC 1.2.1.3
   H2O + NAD + 3-Butyn-1-al => NADH + 2 H+ + 3-Butynoate  (cytosol)

Subsystem: Butanoate metabolism